L-proline biosynthesis in Elaeophora elaphi

Class: Amino-acid biosynthesis. Proteins placed by automatic annotation (unreviewed entries).

Sub-pathway: L-proline from L-glutamate 5-semialdehyde
Step 1 of 1: pyrroline-5-carboxylate reductase (EC 1.5.1.2). Genes: A0A0R3RQA6
  L-proline + NADP(+) = (S)-1-pyrroline-5-carboxylate + NADPH + 2 H(+) [RHEA:14109]
